Alternate Carbon Metabolism in Salinimicrobium terrae DSM 17865
Subsystem of EMBL GEMs Salinimicrobium terrae DSM 17865, a genome-scale metabolic model of Salinimicrobium terrae DSM 17865. It holds 98 reactions and 69 genes.
The model file names no subsystems; reactions are grouped by the subsystem or pathway that their identifiers have in BiGG, VMH, KEGG or MetaCyc, so a group may be only a fragment of its pathway.

- 5-Dehydro-D-gluconate + H+ + NADPH <=> D-Gluconate + NADP+ in the cytosol. 5-dehydro-D-gluconate reductase (EC 1.1.1.69), encoded by WP_029033781.1.
- D-Ribulose 5-phosphate <=> D-Arabinose 5-phosphate in the cytosol. Arabinose-5-phosphate isomerase (EC 5.3.1.13), encoded by WP_029033341.1.
- N-acetylmuramate 6-phosphate + H2O => N-Acetyl-D-glucosamine 6-phosphate + D-Lactate in the cytosol. N-acetylmuramate 6-phosphate hydrolase (EC 4.2.1.126), encoded by WP_029034258.1.
- N-Acetyl-D-glucosamine 6-phosphate + H2O => Acetate + D-Glucosamine 6-phosphate in the cytosol. N-acetylglucosamine-6-phosphate deacetylase (EC 3.5.1.25), encoded by WP_029034794.1.
- D-Glucosamine 6-phosphate + H2O => D-Fructose 6-phosphate + Ammonium in the cytosol. Glucosamine-6-phosphate deaminase (EC 3.5.99.6), encoded by WP_029034247.1.
- D-Fructose 6-phosphate + H2O => D-Fructose + Phosphate in the cytosol. D-fructose 6-phosphate phosphatase, encoded by WP_029033245.1.
- D-Glucose <=> D-Fructose in the cytosol. Xylose isomerase (EC 5.3.1.5), encoded by WP_029033789.1.
- D-Mannose 6-phosphate <=> D-Fructose 6-phosphate in the cytosol. Mannose-6-phosphate isomerase (EC 5.3.1.8), encoded by WP_029033812.1 or WP_029035039.1 or WP_029035338.1 or WP_029035434.1.
- N-Acetyl-D-mannosamine 6-phosphate <=> N-Acetyl-D-glucosamine 6-phosphate in the cytosol. N-acetylmannosamine 6-phosphate epimerase (EC 5.1.3.9), no gene assigned.
- H2O + NAD+ + Phenylacetaldehyde <=> 2 H+ + NADH + Phenylacetic acid in the cytosol. Aldehyde dehydrogenase (phenylacetaldehyde, NAD) (EC 1.2.1.5), no gene assigned.
- Butanal + H2O + NAD+ => Butyrate (n-C4:0) + 2 H+ + NADH in the cytosol. Aldehyde dehydrogenase (butanal, NAD), encoded by WP_029035676.1.
- Butanal + H2O + Ferredoxin (oxidized form 4:2) <=> Butyrate (n-C4:0) + 3 H+ + Ferredoxin (reduced form 4:2) in the cytosol. Butyraldehyde:ferredoxin oxidoreductase, no gene assigned.
- 2-Oxobutanoate + CoA + Ferredoxin (oxidized form 4:2) <=> CO2 + H+ + Propanoyl-CoA + Ferredoxin (reduced form 4:2) in the cytosol. Pyruvate synthase, no gene assigned.
- (S)-3-Methyl-2-oxopentanoate + CoA + Ferredoxin (oxidized form 4:2) <=> CO2 + H+ + 2-Methylbutanoyl-CoA + Ferredoxin (reduced form 4:2) in the cytosol. 3-methyl-2-oxopentanoate dehydrogenase (ferredoxin), no gene assigned.
- H2O + Oxaloacetate + Propanoyl-CoA => 2-Methylcitrate + CoA + H+ in the cytosol. 2-methylcitrate synthase (EC 2.3.3.5), no gene assigned.
- 2-Methylcitrate => Cis-2-Methylaconitate + H2O in the cytosol. 2-methylcitrate dehydratase (EC 4.2.1.79), no gene assigned.
- Cis-2-Methylaconitate + H2O <=> Methylisocitrate in the cytosol. 2-methylisocitrate dehydratase (EC 4.2.1.99), encoded by WP_029035658.1 or WP_051286102.1.
- Methylisocitrate <=> Pyruvate + Succinate in the cytosol. Methylisocitrate lyase (EC 4.1.3.30), no gene assigned.
- Phosphate + Propanoyl-CoA => CoA + Propanoyl phosphate in the cytosol. Phosphate acetyltransferase (EC 2.3.1.8), encoded by WP_029034820.1.
- ADP + Propanoyl phosphate <=> ATP + Propionate (n-C3:0) in the cytosol. Propionate kinase (EC 2.7.2.15), encoded by WP_037325100.1.
- ATP + CoA + Propionate (n-C3:0) => ADP + Phosphate + Propanoyl-CoA in the cytosol. Acetate-CoA ligase (ADP-forming) (EC 6.2.1.13), encoded by WP_029034528.1.
- Allantoate + 2 H+ + 2 H2O => CO2 + 2 Ammonium + (-)-Ureidoglycolate in the cytosol. Allantoate amidohydrolase (EC 3.5.3.9), no gene assigned.
- D-Altronate => 2-Dehydro-3-deoxy-D-gluconate + H2O in the cytosol. Altronate hydrolase (EC 4.2.1.7), encoded by WP_029034417.1.
- 2-Dehydro-3-deoxy-D-gluconate + ATP => 2-Dehydro-3-deoxy-D-gluconate 6-phosphate + ADP + H+ in the cytosol. 2-dehydro-3-deoxygluconokinase (EC 2.7.1.45), encoded by WP_029034410.1.
- N-Acetyl-D-mannosamine + ATP => N-Acetyl-D-mannosamine 6-phosphate + ADP + H+ in the cytosol. N-acetyl-D-mannosamine kinase (EC 2.7.1.60), no gene assigned.
- D Arabinose <=> D-Ribulose in the cytosol. L-fucose isomerase (EC 5.3.1.3), encoded by WP_051286138.1.
- L-Arabinose <=> L-Ribulose in the cytosol. L-arabinose isomerase (EC 5.3.1.4), encoded by WP_029033833.1.
- ATP + L-Ribulose => ADP + H+ + L-Ribulose 5-phosphate in the cytosol. L-ribulokinase (L-ribulose) (EC 2.7.1.16), encoded by WP_029033835.1.
- L-Ribulose 5-phosphate <=> D-Xylulose 5-phosphate in the cytosol. L-ribulose-phosphate 4-epimerase (EC 5.1.3.4), encoded by WP_029033834.1.
- H2O + Cyclic diguanosine monophosphate => H+ + 5-Phosphoguanylyl(3->5)guanosine in the cytosol. 3,5-cyclic-nucleotide phosphodiesterase, encoded by WP_029034043.1 or WP_029035300.1.
- Glycerol 3-phosphate + NADP+ <=> Dihydroxyacetone phosphate + H+ + NADPH in the cytosol. Glycerol-3-phosphate dehydrogenase (NADP) (EC 1.1.1.94), encoded by WP_029033886.1.
- D-Tagatose 1,6-biphosphate <=> Dihydroxyacetone phosphate + Glyceraldehyde 3-phosphate in the cytosol. Tagatose-bisphosphate aldolase (EC 4.1.2.40), no gene assigned.
- Glycerol 3-phosphate + H2O => Glycerol + Phosphate in the cytosol. Glycerol-3-phosphatase (EC 3.1.3.21), encoded by WP_029033245.1.
- D-Galactarate => 5-Dehydro-4-deoxy-D-glucarate + H2O in the cytosol. Galactarate dehydratase (EC 4.2.1.42), encoded by WP_029034417.1.
- 5-Dehydro-4-deoxy-D-glucarate => 2-Hydroxy-3-oxopropanoate + Pyruvate in the cytosol. 5-dehydro-4-deoxyglucarate aldolase (EC 4.1.2.20), no gene assigned.
- Hydroxypyruvate <=> 2-Hydroxy-3-oxopropanoate in the cytosol. Hydroxypyruvate isomerase (EC 5.3.1.22), no gene assigned.
- 2-Hydroxy-3-oxopropanoate + H+ + NADH <=> (R)-Glycerate + NAD+ in the cytosol. Tartronate semialdehyde reductase (EC 1.1.1.60), encoded by WP_029035171.1.
- H2O + Melibiose => D-Galactose + D-Glucose in the cytosol. A-galactosidase (melibiose) (EC 3.2.1.22), encoded by WP_037324626.1.
- ATP + D-Galactose <=> ADP + Alpha-D-Galactose 1-phosphate + H+ in the cytosol. Galactokinase (EC 2.7.1.6), encoded by WP_029033493.1.
- Alpha-D-Galactose 1-phosphate + UDPglucose <=> D-Glucose 1-phosphate + UDPgalactose in the cytosol. UDPglucose--hexose-1-phosphate uridylyltransferase (EC 2.7.7.12), encoded by WP_037324565.1.
- D-Glucose 1-phosphate <=> D-Glucose 6-phosphate in the cytosol. Phosphoglucomutase (EC 5.4.2.5), encoded by WP_029035240.1.
- D-Glucose 6-phosphate + UDPglucose => H+ + Alpha,alpha'-Trehalose 6-phosphate + UDP in the cytosol. Alpha,alpha-trehalose-phosphate synthase (UDP-forming) (EC 2.4.1.15), no gene assigned.
- H2O + Alpha,alpha'-Trehalose 6-phosphate => D-Glucose 6-phosphate + D-Glucose in the cytosol. Trehalose-6-phosphate hydrolase (EC 3.2.1.93), encoded by WP_029033235.1 or WP_029034835.1.
- UDPglucose <=> UDPgalactose in the cytosol. UDPglucose 4-epimerase (EC 5.1.3.2), encoded by WP_029032962.1 or WP_029034358.1 or WP_029034359.1 or WP_029034866.1.
- Galactitol 1-phosphate + NAD+ <=> H+ + NADH + D-Tagatose 6-phosphate in the cytosol. Galactitol-1-phosphate dehydrogenase (EC 1.1.1.251, 1.1.1.), no gene assigned.
- ATP + D-Tagatose 6-phosphate => ADP + H+ + D-Tagatose 1,6-biphosphate in the cytosol. Phosphofructokinase (EC 2.7.1.56), encoded by WP_029033479.1 or WP_029033601.1.
- Glycolate + Ubiquinone-8 => Glyoxylate + Ubiquinol-8 in the cytosol. Glycolate oxidase, no gene assigned.
- 2-Demethylmenaquinone 8 + Glycolate => 2-Demethylmenaquinol 8 + Glyoxylate in the cytosol. Glycolate oxidase, no gene assigned.
- D-Glucuronate <=> D-Fructuronate in the cytosol. Glucuronate isomerase (D-glucuronate) (EC 5.3.1.12), encoded by WP_029033784.1 or WP_029034409.1.
- D-Mannonate + NAD+ <=> D-Fructuronate + H+ + NADH in the cytosol. Mannonate oxidoreductase (EC 1.1.1.57), no gene assigned.
- D-Galacturonate <=> D-Tagaturonate in the cytosol. Glucuronate isomerase (D-galacturonate) (EC 5.3.1.12), encoded by WP_029033784.1 or WP_029034409.1.
- D-Altronate + NAD+ <=> H+ + NADH + D-Tagaturonate in the cytosol. Tagaturonate reductase (EC 1.1.1.58), encoded by WP_029034416.1.
- H+ + Hydroxypyruvate + NADH => (R)-Glycerate + NAD+ in the cytosol. Hydroxypyruvate reductase (NADH) (EC 1.1.1.81), encoded by WP_029033265.1 or WP_029034702.1 or WP_029035113.1.
- H+ + Hydroxypyruvate + NADPH => (R)-Glycerate + NADP+ in the cytosol. Hydroxypyruvate reductase (NADPH) (EC 1.1.1.81), encoded by WP_029035113.1.
- Acetyl-CoA + Hexanoate (n-C6:0) => Acetate + Hexanoyl-CoA (n-C6:0CoA) in the cytosol. Acetyl-CoA:hexanoate-CoA transferase (EC 2.8.3.8), no gene assigned.
- Myo-Inositol + NADP+ <=> H+ + NADPH + 2-Inosose in the cytosol. Ketoinositol reductase, encoded by WP_029033644.1 or WP_029034453.1.
- H2O + Lactose => D-Galactose + D-Glucose in the cytosol. B-galactosidase (EC 3.2.1.23), encoded by WP_037324869.1 or WP_037324873.1.
- H2O + Lactose => D-Galactose + D-Glucose in the periplasm. B-galactosidase (EC 3.2.1.23), encoded by WP_037324614.1 or WP_037324873.1.
- H2O + L-Lactaldehyde + NAD+ => 2 H+ + L-Lactate + NADH in the cytosol. Lactaldehyde dehydrogenase (EC 1.2.1.22), encoded by WP_029035676.1.
- H+ + L-Lactaldehyde + NADH <=> (S)-Propane-1,2-diol + NAD+ in the cytosol. Lacaldehyde reductase (S-propane-1,2-diol forming) (EC 1.1.1.77), encoded by WP_051286149.1.
- Succinyl-CoA => (S)-Methylmalonyl-CoA in the cytosol. Methylmalonyl-CoA mutase, encoded by WP_029033096.1.
- H+ + (S)-Methylmalonyl-CoA => CO2 + Propanoyl-CoA in the cytosol. Methylmalonyl-CoA decarboxylase (EC 4.1.1.9), no gene assigned.
- (R)-Methylmalonyl-CoA <=> (S)-Methylmalonyl-CoA in the cytosol. Methylmalonyl-CoA epimerase (EC 5.1.99.1), encoded by WP_029033094.1.
- Succinyl-CoA => (R)-Methylmalonyl-CoA in the cytosol. Methylmalonyl-CoA mutase (EC 5.4.99.2), encoded by WP_029033096.1.
- D-Mannonate => 2-Dehydro-3-deoxy-D-gluconate + H2O in the cytosol. D-mannonate hydrolyase (EC 4.2.1.8), encoded by WP_029033780.1.
- 2-Oxobutanoate + CoA => Formate + Propanoyl-CoA in the cytosol. 2-Oxobutanoate formate lyase (EC 2.3.1.54), encoded by WP_029034150.1 and WP_083961603.1.
- D-Mannose 1-phosphate <=> D-Mannose 6-phosphate in the cytosol. Phosphomannomutase (EC 5.4.2.8), encoded by WP_029033421.1 or WP_029033768.1.
- H2O + D-Mannose 6-phosphate => D-Mannose + Phosphate in the cytosol. Mannose 6-phosphate phosphatase, encoded by WP_029033245.1.
- ATP + D-Mannose => ADP + H+ + D-Mannose 6-phosphate in the cytosol. Hexokinase (D-mannose:ATP) (EC 2.7.1.7), no gene assigned.
- 2-Deoxy-D-ribose 1-phosphate <=> 2-Deoxy-D-ribose 5-phosphate in the cytosol. Phosphopentomutase 2 (deoxyribose) (EC 5.4.2.7), no gene assigned.
- 2-Deoxy-D-ribose 5-phosphate => Acetaldehyde + Glyceraldehyde 3-phosphate in the cytosol. Deoxyribose-phosphate aldolase (EC 4.1.2.4), encoded by WP_029033520.1.
- Acetaldehyde + H2O + NAD+ => Acetate + 2 H+ + NADH in the cytosol. Aldehyde dehydrogenase (acetaldehyde, NAD) (EC 1.2.1.5), encoded by WP_029033070.1 or WP_029035424.1 or WP_029035676.1 or WP_051286149.1.
- H2O + Sucrose => D-Fructose + D-Glucose in the cytosol. Sucrose hydrolyzing enzyme (EC 3.2.1.48), encoded by WP_029033235.1.
- D-Xylose <=> D-Xylulose in the cytosol. Xylose isomerase (EC 5.3.1.5), encoded by WP_029033789.1.
- ATP + D-Xylulose => ADP + H+ + D-Xylulose 5-phosphate in the cytosol. Xylulokinase (EC 2.7.1.17), encoded by WP_029033788.1 or WP_029033835.1.
- ATP + L-Xylulose => ADP + H+ + L-Xylulose 5-phosphate in the cytosol. L-xylulokinase (EC 2.7.1.53), encoded by WP_029033835.1.
- L-Xylulose 5-phosphate => L-Ribulose 5-phosphate in the cytosol. L-xylulose 5-phosphate 3-epimerase (EC 5.1.3.22), encoded by WP_029033834.1.
- Maltose + Maltotriose => D-Glucose + Maltotetraose in the cytosol. Amylomaltase (maltotriose) (EC 2.4.1.25), encoded by WP_029034831.1.
- Maltose + Maltotetraose => D-Glucose + Maltopentaose in the cytosol. Amylomaltase (maltotetraose) (EC 2.4.1.25), encoded by WP_029034831.1.
- Maltose + Maltopentaose => D-Glucose + Maltohexaose in the cytosol. Amylomaltase (maltopentaose) (EC 2.4.1.25), encoded by WP_029034831.1.
- Maltose + Maltohexaose => D-Glucose + Maltoheptaose in the cytosol. Amylomaltase (maltohexaose) (EC 2.4.1.25), encoded by WP_029034831.1.
- H2O + Maltoheptaose => D-Glucose + Maltohexaose in the cytosol. Maltodextrin glucosidase (maltoheptaose) (EC 3.2.1.20), encoded by WP_029033235.1 or WP_037324626.1.
- H2O + Maltohexaose => D-Glucose + Maltopentaose in the cytosol. Maltodextrin glucosidase (maltohexaose) (EC 3.2.1.20), encoded by WP_029033235.1 or WP_037324626.1.
- H2O + Maltopentaose => D-Glucose + Maltotetraose in the cytosol. Maltodextrin glucosidase (maltopentaose) (EC 3.2.1.74), encoded by WP_029033235.1 or WP_037324626.1.
- H2O + Maltotetraose => D-Glucose + Maltotriose in the cytosol. Maltodextrin glucosidase (maltotetraose), encoded by WP_029033235.1 or WP_029033482.1 or WP_037324626.1.
- H2O + Maltotriose => D-Glucose + Maltose in the cytosol. Maltodextrin glucosidase (maltotriose) (EC 3.2.1.20), encoded by WP_029033235.1 or WP_029033482.1 or WP_037324626.1.
- Trehalose <=> Maltose in the cytosol. Maltose trehalose isomerase (EC 5.4.99.16), encoded by WP_029033234.1 or WP_029034836.1.
- Maltotetraose => Maltosyltrehalose in the cytosol. Maltooligosyltrehalose synthase (maltotetraose), encoded by WP_029034832.1.
- H2O + Maltosyltrehalose => Maltose + Trehalose in the cytosol. Maltooligosyltrehalose trehalohydrolase (maltosyltrehalose), encoded by WP_029034834.1.
- H2O + Trehalose => 2 D-Glucose in the cytosol. Alpha,alpha-trehalase (EC 3.2.1.28), encoded by WP_037325571.1.
- Maltopentaose => Maltotriosyltrehalose in the cytosol. Maltooligosyltrehalose synthase (maltopentaose), encoded by WP_029034832.1.
- H2O + Maltotriosyltrehalose => Maltotriose + Trehalose in the cytosol. Maltooligosyltrehalose trehalohydrolase (maltotriosyltrehalose), encoded by WP_029034834.1.
- Maltohexaose => Maltotetraosyltrehalose in the cytosol. Maltooligosyltrehalose synthase (maltohexaose), encoded by WP_029034832.1.
- H2O + Maltotetraosyltrehalose => Maltotetraose + Trehalose in the cytosol. Maltooligosyltrehalose trehalohydrolase (maltotetraosyltrehalose), encoded by WP_029034834.1.
- Maltoheptaose => Maltopentaosyltrehalose in the cytosol. Maltooligosyltrehalose synthase (maltoheptaose), encoded by WP_029034832.1.
- H2O + Maltopentaosyltrehalose => Maltopentaose + Trehalose in the cytosol. Maltooligosyltrehalose trehalohydrolase (maltopentaosyltrehalose), encoded by WP_029034834.1.
- H2O + Alpha-D-Ribose 5-phosphate => Phosphate + D-Ribose in the cytosol. Ribose 5-phosphate phosphatase, encoded by WP_029033245.1.
- ATP + D-Ribose => ADP + H+ + Alpha-D-Ribose 5-phosphate in the cytosol. Ribokinase (EC 2.7.1.15), no gene assigned.